Organism: Actinoplanes friuliensis DSM 7358. Proteins placed by automatic annotation (unreviewed entries).

Other members. Genes: pafA (AFR_26390, U5W6F2)

Pathway: protein pupylation (protein modification) in Actinoplanes friuliensis DSM 7358.
